protein N-glycosylation initial phase (eukaryotic)

Organism: Citrus sinensis
Source: SweetorangeCyc enzyme list, placed on PMN pathways by enzyme name (computationally predicted pathway/genome database)

Reactions in order:
1. a dolichyl phosphate + UDP-N-acetyl-α-D-glucosamine => N-acetyl-α-D-glucosaminyl-diphosphodolichol + UMP (EC 2.7.8.15; 2.7.8.15-RXN)
   no enzyme is linked to this step in the database
2. N-acetyl-α-D-glucosaminyl-diphosphodolichol + UDP-N-acetyl-α-D-glucosamine => N-acetyl-β-D-glucosaminyl-(1→4)-N-acetyl-α-D-glucosaminyl-diphosphodolichol + H+ + UDP (EC 2.4.1.141; 2.4.1.141-RXN)
   enzyme: N-acetylglucosaminyldiphosphodolichol N-acetylglucosaminyltransferase, encoded by ORANGE1.1G033065M.G, ORANGE1.1G042754M.G
3. N-acetyl-β-D-glucosaminyl-(1→4)-N-acetyl-α-D-glucosaminyl-diphosphodolichol + GDP-α-D-mannose => β-D-Man-(1→4)-β-D-GlcNAc-(1→4)-α-D-GlcNAc-diphosphodolichol + H+ + GDP (EC 2.4.1.142; 2.4.1.142-RXN)
   enzyme: chitobiosyldiphosphodolichol beta-mannosyltransferase, encoded by ORANGE1.1G011690M.G
4. β-D-Man-(1→4)-β-D-GlcNAc-(1→4)-α-D-GlcNAc-diphosphodolichol + GDP-α-D-mannose => α-D-Man-(1→3)-β-D-Man-(1→4)-β-D-GlcNAc-(1→4)-α-D-GlcNAc-diphosphodolichol + H+ + GDP (EC 2.4.1.132; RXN-5462)
   enzyme: GDP-Man:Man1GlcNAc2-PP-dolichol alpha-1,3-mannosyltransferase, encoded by ORANGE1.1G043097M.G, ORANGE1.1G036860M.G, ORANGE1.1G044616M.G, ORANGE1.1G046633M.G
5. α-D-Man-(1→3)-β-D-Man-(1→4)-β-D-GlcNAc-(1→4)-α-D-GlcNAc-diphosphodolichol + GDP-α-D-mannose => α-D-Man-(1→3)-[α-D-Man-(1→6)]-α-D-Man-(1→4)-β-D-GlcNAc-(1→4)-α-D-GlcNAc-diphosphodolichol + H+ + GDP (EC 2.4.1.257; RXN-5463)
   enzyme: GDP-Man:Man2GlcNAc2-PP-dolichol alpha-1,6-mannosyltransferase, encoded by ORANGE1.1G043097M.G, ORANGE1.1G036860M.G, ORANGE1.1G044616M.G, ORANGE1.1G046633M.G
6. α-D-Man-(1→3)-[α-D-Man-(1→6)]-α-D-Man-(1→4)-β-D-GlcNAc-(1→4)-α-D-GlcNAc-diphosphodolichol + 2 GDP-α-D-mannose => α-D-Man-(1→2)-α-D-Man-(1→2)-α-D-Man-(1→3)-[α-D-Man-(1→6)]-β-D-Man-(1→4)-β-D-GlcNAc-(1→4)-α-D-GlcNAc-diphosphodolichol + 2 GDP + 2 H+ (EC 2.4.1.131; RXN-5464)
   enzyme: DP-Man:Man3GlcNAc2-PP-dolichol alpha-1,2-mannosyltransferase, encoded by ORANGE1.1G012436M.G
7. α-D-Man-(1→2)-α-D-Man-(1→2)-α-D-Man-(1→3)-[α-D-Man-(1→6)]-β-D-Man-(1→4)-β-D-GlcNAc-(1→4)-α-D-GlcNAc-diphosphodolichol [in] => α-D-Man-(1→2)-α-D-Man-(1→2)-α-D-Man-(1→3)-[α-D-Man-(1→6)]-β-D-Man-(1→4)-β-D-GlcNAc-(1→4)-α-D-GlcNAc-diphosphodolichol [out] (RXN-16592)
   no enzyme is linked to this step in the database
8. GDP-α-D-mannose + a dolichyl phosphate => a dolichyl β-D-mannosyl phosphate + GDP (EC 2.4.1.83; 2.4.1.83-RXN)
   no enzyme is linked to this step in the database
9. a dolichyl β-D-mannosyl phosphate [in] => a dolichyl β-D-mannosyl phosphate [out] (RXN-16594)
   no enzyme is linked to this step in the database
10. α-D-Man-(1→2)-α-D-Man-(1→2)-α-D-Man-(1→3)-[α-D-Man-(1→6)]-β-D-Man-(1→4)-β-D-GlcNAc-(1→4)-α-D-GlcNAc-diphosphodolichol + a dolichyl β-D-mannosyl phosphate => α-D-Man-(1→2)-α-D-Man-(1→2)-α-D-Man-(1→3)-[α-D-Man-(1→3)-α-D-Man-(1→6)]-β-D-Man-(1→4)-β-D-GlcNAc-(1→4)-α-D-GlcNAc-diphosphodolichol + a dolichyl phosphate + H+ (EC 2.4.1.258; RXN-5466)
   enzyme: dolichyl-P-Man:Man5GlcNAc2-PP-dolichol alpha-1,3-mannosyltransferase, encoded by ORANGE1.1G014346M.G
   follows step 7
11. α-D-Man-(1→2)-α-D-Man-(1→2)-α-D-Man-(1→3)-[α-D-Man-(1→3)-α-D-Man-(1→6)]-β-D-Man-(1→4)-β-D-GlcNAc-(1→4)-α-D-GlcNAc-diphosphodolichol + a dolichyl β-D-mannosyl phosphate => α-D-Man-(1→2)-α-D-Man-(1→2)-α-D-Man-(1→3)-[α-D-Man-(1→2)-α-D-Man-(1→3)-α-D-Man-(1→6)]-β-D-Man-(1→4)-β-D-GlcNAc-(1→4)-α-D-GlcNAc-diphosphodolichol + a dolichyl phosphate + H+ (EC 2.4.1.259; RXN-5467)
   enzyme: (mannosyl)6-(N-acetylglucosaminyl)2-diphosphodolichol:dolichyl beta-D-mannosyl phosphate mannosyl transferase, encoded by ORANGE1.1G008307M.G, ORANGE1.1G009445M.G
12. α-D-Man-(1→2)-α-D-Man-(1→2)-α-D-Man-(1→3)-[α-D-Man-(1→2)-α-D-Man-(1→3)-α-D-Man-(1→6)]-β-D-Man-(1→4)-β-D-GlcNAc-(1→4)-α-D-GlcNAc-diphosphodolichol + a dolichyl β-D-mannosyl phosphate => α-D-Man-a-(1→2)-α-D-Man-(1→2)-α-D-Man-(1→3)-[α-D-Man-(1→2)-α-D-Man-(1→3)-[α-D-Man-(1→6)]-α-D-Man-(1→6)]-β-D-Man-(1→4)-β-D-GlcNAc-(1→4)-α-D-GlcNAc-diphosphodolichol + a dolichyl phosphate + H+ (EC 2.4.1.260; RXN-5468)
   enzyme: dolichyl-P-Man:Man7GlcNAc2-PP-dolichol alpha-1,6-mannosyltransferase, encoded by ORANGE1.1G010929M.G
13. α-D-Man-a-(1→2)-α-D-Man-(1→2)-α-D-Man-(1→3)-[α-D-Man-(1→2)-α-D-Man-(1→3)-[α-D-Man-(1→6)]-α-D-Man-(1→6)]-β-D-Man-(1→4)-β-D-GlcNAc-(1→4)-α-D-GlcNAc-diphosphodolichol + a dolichyl β-D-mannosyl phosphate => α-D-Man-(1→2)-α-D-Man-(1→2)-α-D-Man-(1→3)-[α-D-Man-(1→2)-α-D-Man-(1→3)-[α-D-Man-(1→2)-α-D-Man-(1→6)]-α-D-Man-(1→6)]-β-D-Man-(1→4)-β-D-GlcNAc-(1→4)-α-D-GlcNAc-diphosphodolichol + a dolichyl phosphate + H+ (EC 2.4.1.261; RXN-5469)
   enzyme: (mannosyl)8-(N-acetylglucosaminyl)2-diphosphodolichol:dolichyl beta-D-mannosyl phosphate mannosyl transferase, encoded by ORANGE1.1G008307M.G, ORANGE1.1G009445M.G
14. a dolichyl phosphate + UDP-α-D-glucose => a dolichyl β-D-glucosyl phosphate + UDP (EC 2.4.1.117; 2.4.1.117-RXN)
   enzyme: UDP-glucose:dolichyl-phosphate glucosyltransferase, encoded by ORANGE1.1G019818M.G
15. a dolichyl β-D-glucosyl phosphate [in] => a dolichyl β-D-glucosyl phosphate [out] (RXN-16593)
   no enzyme is linked to this step in the database
16. α-D-Man-(1→2)-α-D-Man-(1→2)-α-D-Man-(1→3)-[α-D-Man-(1→2)-α-D-Man-(1→3)-[α-D-Man-(1→2)-α-D-Man-(1→6)]-α-D-Man-(1→6)]-β-D-Man-(1→4)-β-D-GlcNAc-(1→4)-α-D-GlcNAc-diphosphodolichol + a dolichyl β-D-glucosyl phosphate => α-D-Glc-(1→3)-α-D-Man-(1→2)-α-D-Man-(1→2)-α-D-Man-(1→3)-[α-D-Man-(1→2)-α-D-Man-(1→3)-[α-D-Man-(1→2)-α-D-Man-(1→6)]-α-D-Man-(1→6)]-β-D-Man-(1→4)-β-D-GlcNAc-(1→4)-α-D-GlcNAc-diphosphodolichol + a dolichyl phosphate + H+ (EC 2.4.1.267; RXN-5470)
   enzyme: (mannosyl)9-(N-acetylglucosaminyl)2-diphosphodolichol glucosyltransferase, encoded by ORANGE1.1G021456M.G
   follows step 13
17. α-D-Glc-(1→3)-α-D-Man-(1→2)-α-D-Man-(1→2)-α-D-Man-(1→3)-[α-D-Man-(1→2)-α-D-Man-(1→3)-[α-D-Man-(1→2)-α-D-Man-(1→6)]-α-D-Man-(1→6)]-β-D-Man-(1→4)-β-D-GlcNAc-(1→4)-α-D-GlcNAc-diphosphodolichol + a dolichyl β-D-glucosyl phosphate => α-D-Glc-(1→3)-α-D-Glc-(1→3)-α-D-Man-(1→2)-α-D-Man-(1→2)-α-D-Man-(1→3)-[α-D-Man-(1→2)-α-D-Man-(1→3)-[α-D-Man-(1→2)-α-D-Man-(1→6)]-α-D-Man-(1→6)]-β-D-Man-(1→4)-β-D-GlcNAc-(1→4)-α-D-GlcNAc-diphosphodolichol + a dolichyl phosphate + H+ (EC 2.4.1.265; RXN-5471)
   no enzyme is linked to this step in the database
18. α-D-Glc-(1→3)-α-D-Glc-(1→3)-α-D-Man-(1→2)-α-D-Man-(1→2)-α-D-Man-(1→3)-[α-D-Man-(1→2)-α-D-Man-(1→3)-[α-D-Man-(1→2)-α-D-Man-(1→6)]-α-D-Man-(1→6)]-β-D-Man-(1→4)-β-D-GlcNAc-(1→4)-α-D-GlcNAc-diphosphodolichol + a dolichyl β-D-glucosyl phosphate => α-D-Glc-(1→2)-α-D-Glc-(1→3)-α-D-Glc-(1→3)-α-D-Man-(1→2)-α-D-Man-(1→2)-α-D-Man-(1→3)-[α-D-Man-(1→2)-α-D-Man-(1→3)-[α-D-Man-(1→2)-α-D-Man-(1→6)]-α-D-Man-(1→6)]-β-D-Man-(1→4)-β-D-GlcNAc-(1→4)-α-D-GlcNAc-diphosphodolichol + a dolichyl phosphate + H+ (EC 2.4.1.256; RXN-5472)
   enzyme: dolichyl-P-Glc:Glc2Man9GlcNAc2-PP-dolichol alpha-1,2-glucosyltransferase, encoded by ORANGE1.1G048739M.G
19. α-D-Glc-(1→2)-α-D-Glc-(1→3)-α-D-Glc-(1→3)-α-D-Man-(1→2)-α-D-Man-(1→2)-α-D-Man-(1→3)-[α-D-Man-(1→2)-α-D-Man-(1→3)-[α-D-Man-(1→2)-α-D-Man-(1→6)]-α-D-Man-(1→6)]-β-D-Man-(1→4)-β-D-GlcNAc-(1→4)-α-D-GlcNAc-diphosphodolichol + a [protein]-L-asparagine => a dolichyl diphosphate + Glc3Man9(GlcNAc)2-[protein] [in] + H+ [in] (EC 2.4.99.18; 2.4.1.119-RXN)
   no enzyme is linked to this step in the database

Genes (15): ORANGE1.1G033065M.G, ORANGE1.1G042754M.G, ORANGE1.1G011690M.G, ORANGE1.1G043097M.G, ORANGE1.1G036860M.G, ORANGE1.1G044616M.G, ORANGE1.1G046633M.G, ORANGE1.1G012436M.G, ORANGE1.1G014346M.G, ORANGE1.1G008307M.G, ORANGE1.1G009445M.G, ORANGE1.1G010929M.G, ORANGE1.1G019818M.G, ORANGE1.1G021456M.G, ORANGE1.1G048739M.G

Identifier: MANNOSYL-CHITO-DOLICHOL-BIOSYNTHESIS
Synonyms: mannosyl-chito-dolichol biosynthesis; eukaryotic N-linked glycosylation initial steps; dolichyl-diphosphooligosaccharide biosynthesis and attachment
Pathway class: Oligosaccharide Biosynthesis; Protein Glycosylation
Linked pathways: Glc3Man9(GlcNAc)2-[protein] -> protein N-glycosylation (yeast) processing in the ER; UDP-α-D-glucose -> UDP-α-D-glucose biosynthesis I; GDP-α-D-mannose -> GDP-mannose biosynthesis; a dolichyl phosphate -> dolichol and dolichyl phosphate biosynthesis
Evidence in the reference record: experimental
References: PMID 11278778, 10336995, 9878760, 16100113, 15615718, 8472892, 3896128

Summary (from the reference record of this pathway):
General Information: Eukaryotes synthesize asparagine-linked glycans using the lipid-linked precursor, dolichyl-diphosphooligosaccharide. Animals, plants, most fungi, Dictyostelium discoideum (slime mold), and Euglena gracilis use this tetradecasaccharide (14-sugar) precursor, although other protists glycosylate the precursor differently [PMID 15665075, 6088086]. The pathway for N-glycosylation is highly conserved. There is sequence similarity between some of the eukaryotic glycosyltransferases and bacterial transferases involved in murein and lipopolysaccharide biosynthesis. In addition, an N-linked protein glycosylation pathway similar to eukaryotes is found in the archaea (reviewed in [PMID 9878760]). The biosynthetic pathway for this lipid-linked precursor begins with the phosphorylation of dolichol, followed by stepwise addition of sugar residues to form the product dolichyl-diphosphooligosaccharide. This pathway is of particular interest in humans, because defects in the glycosyltransferases involved lead to congenital disorders of glycosylation. The genetic analysis of this pathway in a model organism, the budding yeast Saccharomyces cerevisiae, has helped to elucidate the molecular basis of these disorders (reviewed in [PMID 11306275]). Note that in plants, little information is known concerning the biosynthesis of dolichols [PMID 15336563]. Dolichyl phosphate is the essential carrier lipid for glycosyl residues. Each of the glycosyl residues is added by a specific glycosyltransferase, although not all have been defined [PMID 10517826]. Reactions in this pathway without defined or putative enzymes are indicated as hypothetical. The substrate specificity of these enzymes results in a highly ordered assembly of glycosyl residues [PMID 10336995]. Very little information regarding this pathway is available for the species Arabidopsis thaliana.
